# phase I biotransformation pathway via cytochrome P450

Organism: Pan paniscus
Source: Rat Genome Database Pathway Ontology annotations
Evidence codes: ISO sequence orthology

The major phase I biotransformation pathway for the activation of endogenous and exogenous substances carried out by members of the cytochrome P450 superfamily.

Genes annotated directly (4):
- CYP1B1 (cytochrome P450 family 1 subfamily B member 1): ISO PMID:7744798
- CYP1A2 (cytochrome P450 family 1 subfamily A member 2): ISO PMID:6772643
- CYP4B1 (cytochrome P450 family 4 subfamily B member 1): ISO PMID:8248926
- CYP1A1 (cytochrome P450 family 1 subfamily A member 1): ISO PMID:12464257

Identifier: PW:0000375
Parent terms: is a phase I biotransformation pathway
